# Amino sugar and nucleotide sugar metabolism - Micromonospora profundi
KEGG pathway mprn00520
Organism: Micromonospora profundi (Prokaryotes > Bacteria > Actinomycetota > Micromonospora)
Projected from a reference pathway through KEGG orthologs, so not all of it need apply to this organism.
Only part of this genome's gene assignments is listed here.
Class: Metabolism > Glycan biosynthesis and metabolism

UDP-MurNAc biosynthesis, Fru-6P => UDP-MurNAc (module M00995, complete in this genome):
(1) D-Fructose 6-phosphate => D-Glucosamine 6-phosphate. L-Glutamine + D-Fructose 6-phosphate <=> L-Glutamate + D-Glucosamine 6-phosphate (R00768, EC 2.6.1.16). Catalysed by glutamine---fructose-6-phosphate transaminase (isomerizing): glmS (Q3V37_10710), Q3V37_11690.
(2) D-Glucosamine 6-phosphate <=> alpha-D-Glucosamine 1-phosphate. alpha-D-Glucosamine 1-phosphate <=> D-Glucosamine 6-phosphate (R02060, EC 5.4.2.10). Catalysed by phosphoglucosamine mutase: glmM (Q3V37_10700).
(3) alpha-D-Glucosamine 1-phosphate => N-Acetyl-alpha-D-glucosamine 1-phosphate. Acetyl-CoA + alpha-D-Glucosamine 1-phosphate <=> CoA + N-Acetyl-alpha-D-glucosamine 1-phosphate (R05332, EC 2.3.1.157). Catalysed by bifunctional UDP-N-acetylglucosamine pyrophosphorylase / glucosamine-1-phosphate N-acetyltransferase: glmU (Q3V37_03215).
(4) N-Acetyl-alpha-D-glucosamine 1-phosphate => UDP-N-acetyl-alpha-D-glucosamine. UTP + N-Acetyl-alpha-D-glucosamine 1-phosphate <=> Diphosphate + UDP-N-acetyl-alpha-D-glucosamine (R00416, EC 2.7.7.23). Catalysed by bifunctional UDP-N-acetylglucosamine pyrophosphorylase / glucosamine-1-phosphate N-acetyltransferase: glmU.
(5) UDP-N-acetyl-alpha-D-glucosamine => UDP-N-acetyl-3-(1-carboxyvinyl)-D-glucosamine. Phosphoenolpyruvate + UDP-N-acetyl-alpha-D-glucosamine <=> UDP-N-acetyl-3-(1-carboxyvinyl)-D-glucosamine + Orthophosphate (R00660, EC 2.5.1.7). Catalysed by UDP-N-acetylglucosamine 1-carboxyvinyltransferase: murA (Q3V37_12310), murA (Q3V37_15440).
(6) UDP-N-acetyl-3-(1-carboxyvinyl)-D-glucosamine => UDP-N-acetylmuramate. UDP-N-acetylmuramate + NAD+ <=> UDP-N-acetyl-3-(1-carboxyvinyl)-D-glucosamine + NADH + H+ (R03191, EC 1.3.1.98). Catalysed by UDP-N-acetylmuramate dehydrogenase: Q3V37_09590. Alternatively: UDP-N-acetylmuramate + NADP+ <=> UDP-N-acetyl-3-(1-carboxyvinyl)-D-glucosamine + NADPH + H+ (R03192, EC 1.3.1.98). Catalysed by UDP-N-acetylmuramate dehydrogenase: Q3V37_09590.

UDP-Glc biosynthesis, Glc => UDP-Glc (module M00549, complete in this genome):
(1) alpha-D-Glucose => alpha-D-Glucose 6-phosphate. ATP + alpha-D-Glucose <=> ADP + alpha-D-Glucose 6-phosphate (R01786, EC 2.7.1.2). Catalysed by glucokinase: Q3V37_00375, Q3V37_09090, Q3V37_15620. Alternatively: Polyphosphate + alpha-D-Glucose <=> Polyphosphate + alpha-D-Glucose 6-phosphate (R02189, EC 2.7.1.63). Catalysed by polyphosphate glucokinase: Q3V37_09895.
(2) alpha-D-Glucose 6-phosphate <=> D-Glucose 1-phosphate. D-Glucose 1-phosphate <=> alpha-D-Glucose 6-phosphate (R00959, EC 5.4.2.2). Catalysed by phosphoglucomutase: pgm (Q3V37_27920).
(3) D-Glucose 1-phosphate <=> UDP-glucose. UTP + D-Glucose 1-phosphate <=> Diphosphate + UDP-glucose (R00289, EC 2.7.7.9). Catalysed by UTP--glucose-1-phosphate uridylyltransferase: Q3V37_03345.

GDP-D-Rha4N biosynthesis, Fru-6P => GDP-D-Rha4N (module M01006, complete in this genome):
(1) D-Fructose 6-phosphate <=> D-Mannose 6-phosphate. D-Mannose 6-phosphate <=> D-Fructose 6-phosphate (R00772, EC 5.3.1.8). Catalysed by mannose-6-phosphate isomerase: manA (Q3V37_02070); glucose/mannose-6-phosphate isomerase: Q3V37_02080.
(2) D-Mannose 6-phosphate <=> D-Mannose 1-phosphate (R01818, EC 5.4.2.8). Catalysed by phosphomannomutase: Q3V37_02090, Q3V37_02955.
(3) D-Mannose 1-phosphate <=> GDP-mannose. GTP + D-Mannose 1-phosphate <=> Diphosphate + GDP-mannose (R00885, EC 2.7.7.13). Catalysed by mannose-1-phosphate guanylyltransferase: Q3V37_02305.
(4) GDP-mannose => GDP-4-dehydro-6-deoxy-D-mannose. GDP-mannose <=> GDP-4-dehydro-6-deoxy-D-mannose + H2O (R00888, EC 4.2.1.47). Catalysed by GDPmannose 4,6-dehydratase: gmd (Q3V37_27875).
(5) GDP-4-dehydro-6-deoxy-D-mannose => GDP-4-amino-4,6-dideoxy-alpha-D-mannose. GDP-4-amino-4,6-dideoxy-alpha-D-mannose + 2-Oxoglutarate <=> GDP-4-dehydro-6-deoxy-D-mannose + L-Glutamate (R10460, EC 2.6.1.102). Catalysed by perosamine synthetase: Q3V37_27885.

UDP-Gal biosynthesis, Gal => UDP-Gal (module M00554, complete in this genome):
(1) alpha-D-Galactose => alpha-D-Galactose 1-phosphate. ATP + alpha-D-Galactose <=> ADP + alpha-D-Galactose 1-phosphate (R01092, EC 2.7.1.6). Catalysed by galactokinase: galK (Q3V37_03180).
(2) alpha-D-Galactose 1-phosphate <=> UDP-alpha-D-galactose. UDP-glucose + alpha-D-Galactose 1-phosphate <=> D-Glucose 1-phosphate + UDP-alpha-D-galactose (R00955, EC 2.7.7.12). Catalysed by UDPglucose--hexose-1-phosphate uridylyltransferase: galT (Q3V37_11070).

UDP-MurNAc biosynthesis, anhMurNAc => UDP-MurNAc (module M00996, partly present):
(1) 1,6-Anhydro-N-acetyl-beta-muramate => N-Acetylmuramic acid 6-phosphate. ATP + 1,6-Anhydro-N-acetyl-beta-muramate + H2O <=> ADP + N-Acetylmuramic acid 6-phosphate (R12755, EC 2.7.1.170). Catalysed by anhydro-N-acetylmuramic acid kinase: Q3V37_30125.
(2) N-Acetylmuramic acid 6-phosphate => N-Acetylmuramate. Reaction R11785.
(3) N-Acetylmuramate => N-Acetylmuramic acid alpha-1-phosphate. Reaction R11024.
(4) N-Acetylmuramic acid alpha-1-phosphate => UDP-N-acetylmuramate. N-Acetylmuramic acid alpha-1-phosphate + UTP <=> UDP-N-acetylmuramate + Diphosphate (R11025, EC 2.7.7.99). Catalysed by N-acetyl-alpha-D-muramate 1-phosphate uridylyltransferase: Q3V37_15535.

Further reactions:
* UDP-glucose => UDP-glucuronate. UDP-glucose + H2O + 2 NAD+ <=> UDP-glucuronate + 2 NADH + 2 H+ (R00286, EC 1.1.1.22). Catalysed by UDPglucose 6-dehydrogenase: Q3V37_02345.
* UDP-glucose <=> UDP-alpha-D-galactose (R00291, EC 5.1.3.2). Catalysed by UDP-glucose 4-epimerase: galE (Q3V37_03175), Q3V37_09730.
* Chitin => N-Acetyl-D-glucosamine. Chitin + H2O <=> N-Acetyl-D-glucosamine + Chitin (R01206, EC 3.2.1.14). Catalysed by chitinase: Q3V37_12020, Q3V37_15720, Q3V37_21580, Q3V37_24640.
* N-Acetyl-D-glucosamine 6-phosphate => D-Glucosamine 6-phosphate. N-Acetyl-D-glucosamine 6-phosphate + H2O <=> D-Glucosamine 6-phosphate + Acetate (R02059, EC 3.5.1.25). Catalysed by N-acetylglucosamine-6-phosphate deacetylase: nagA (Q3V37_09085).
* Chitosan => D-Glucosaminide. Chitosan + H2O <=> D-Glucosaminide + Chitosan (R02833, EC 3.2.1.132). Catalysed by chitosanase: Q3V37_24690.
* Chitin => Chitobiose. Chitin + H2O <=> Chitobiose + Chitin (R02334, EC 3.2.1.14). Catalysed by chitinase: Q3V37_12020, Q3V37_15720, Q3V37_21580, Q3V37_24640.
* Chitobiose => N-Acetyl-D-glucosamine. Chitobiose + H2O <=> 2 N-Acetyl-D-glucosamine (R00022, EC 3.2.1.52). Catalysed by beta-N-acetylhexosaminidase: Q3V37_00840, Q3V37_14440, Q3V37_27260; hexosaminidase: Q3V37_13830.
* N-Acetylmuramic acid 6-phosphate <=> N-Acetyl-D-glucosamine 6-phosphate. (R)-Lactate + N-Acetyl-D-glucosamine 6-phosphate <=> N-Acetylmuramic acid 6-phosphate + H2O (R08555, EC 4.2.1.126). Catalysed by N-acetylmuramic acid 6-phosphate etherase: murQ (Q3V37_12740).
* alpha-D-Glucose 6-phosphate <=> beta-D-Fructose 6-phosphate (R02740, EC 5.3.1.9). Catalysed by glucose-6-phosphate isomerase: Q3V37_16625; glucose/mannose-6-phosphate isomerase: Q3V37_02080.
* alpha-D-Glucose 6-phosphate <=> D-Fructose 6-phosphate (R13199, EC 5.3.1.9). Catalysed by glucose-6-phosphate isomerase: Q3V37_16625; glucose/mannose-6-phosphate isomerase: Q3V37_02080.
* D-Glucose 1-phosphate <=> ADP-glucose. ATP + D-Glucose 1-phosphate <=> Diphosphate + ADP-glucose (R00948, EC 2.7.7.27). Catalysed by glucose-1-phosphate adenylyltransferase: glgC (Q3V37_27925).
* D-Glucose 1-phosphate => dTDP-glucose. dTTP + D-Glucose 1-phosphate <=> Diphosphate + dTDP-glucose (R02328, EC 2.7.7.24). Catalysed by glucose-1-phosphate thymidylyltransferase: Q3V37_18330, rfbA (Q3V37_21370).
* 1,4-beta-D-Xylan => D-Xylose. D-Xylose + 1,4-beta-D-Xylan <=> 1,4-beta-D-Xylan + H2O (R01433, EC 3.2.1.37). Catalysed by xylan 1,4-beta-xylosidase: Q3V37_03835, Q3V37_23940, Q3V37_24685.
* Arabinan => L-Arabinose. Arabinan + H2O <=> Arabinan + L-Arabinose (R01762, EC 3.2.1.55). Catalysed by alpha-L-arabinofuranosidase: Q3V37_09870; arabinoxylan arabinofuranohydrolase: Q3V37_19585, Q3V37_19710.
* D-Fructose => D-Fructose 6-phosphate. ATP + D-Fructose <=> ADP + D-Fructose 6-phosphate (R00760, EC 2.7.1.4). Catalysed by fructokinase: Q3V37_11985, Q3V37_16910.

Modules complete in this genome:
* UDP-Glc biosynthesis, Glc => UDP-Glc (M00549)
* UDP-Gal biosynthesis, Gal => UDP-Gal (M00554)
* UDP-GlcNAc biosynthesis, prokaryotes, Fru-6P => UDP-GlcNAc (M00909)
* UDP-MurNAc biosynthesis, Fru-6P => UDP-MurNAc (M00995)
* GDP-D-Rha4N biosynthesis, Fru-6P => GDP-D-Rha4N (M01006)
* GDP-Man biosynthesis, Fru-6P => GDP-Man (M01000)
